MapMan bin: Protein modification > phosphorylation > CMGC protein kinase superfamily > CDK protein kinase families > protein kinase (CDKC)
Species: Aquilegia oxysepala
Database: MapMan bin assignment (PLAZA 5.0)
Identifier: 18.4.3.1.3
Parent bin: Protein modification > phosphorylation > CMGC protein kinase superfamily > CDK protein kinase families

Genes assigned to this bin (2):
- Aqoxy6G00785
- Aqoxy6G02791
